One subsystem of EMBL GEMs Maritimibacter alkaliphilus HTCC2654, a genome-scale metabolic model of Maritimibacter alkaliphilus HTCC2654: 3 reactions and 8 genes.
The model file names no subsystems; reactions are grouped by the subsystem or pathway that their identifiers have in BiGG, VMH, KEGG or MetaCyc, so a group may be only a fragment of its pathway.

- L-Glutamine + H2O → L-Glutamate + Ammonium in the periplasm. Glutaminase (EC 6.3.5.5), encoded by WP_008330496.1.
- ATP + L-Glutamate + Ammonium → ADP + L-Glutamine + H+ + Phosphate in the cytosol. Glutamine synthetase (EC 6.3.1.2), encoded by WP_008328344.1 or WP_008335068.1 or WP_083783345.1.
- 2-Oxoglutarate + L-Glutamine + H+ + NADPH → 2 L-Glutamate + NADP+ in the cytosol. Glutamate synthase (NADPH) (EC 1.4.1.13), encoded by (WP_008329168.1 and WP_083783400.1) or (WP_040885013.1 and WP_040885015.1).

Genes: WP_008328344.1, WP_008335068.1, WP_083783345.1, WP_008330496.1, WP_008329168.1, WP_083783400.1, WP_040885013.1, WP_040885015.1

Subsystem: Glutamate metabolism